RNA processing > RNA splicing > U6-associated LSm accessory ribonucleoprotein complex > LSm4 component
Arabidopsis thaliana, MapMan bin assignment (Mercator4 X4, Ensembl Plants 39)

Identifier: 16.4.3.4
Parent bin: RNA processing > RNA splicing > U6-associated LSm accessory ribonucleoprotein complex

Genes assigned to this bin (1):
- emb1644 (Small nuclear ribonucleoprotein family protein)
